MapMan bin: Cell cycle organisation > mitosis and meiosis > metaphase to anaphase transition > Anaphase-Promoting Complex/Cyclosome (APC/C)-dependent ubiquitination > activator protein (CDC20)
Species: Lolium perenne
Database: MapMan bin assignment (PLAZA 5.0)
Identifier: 13.3.3.1.4
Parent bin: Cell cycle organisation > mitosis and meiosis > metaphase to anaphase transition > Anaphase-Promoting Complex/Cyclosome (APC/C)-dependent ubiquitination

Genes assigned to this bin (4):
V3.Lp_chr7_0.1G4228, V3.Lp_chr4_0G24160, V3.Lp_chr2_0G8464, V3.Lp_chr2_0G20508
